Lipoic acid metabolism - Jannaschia ovalis
KEGG pathway jov00785
Organism: Jannaschia ovalis (Prokaryotes > Bacteria > Alphaproteobacteria > Jannaschia)
The steps and any description are KEGG's general ones. This genome's genes are matched to them by orthology.
Only part of this genome's gene assignments is listed here.
Class: Metabolism > Metabolism of cofactors and vitamins

Lipoic acid biosynthesis, plants and bacteria, octanoyl-ACP => dihydrolipoyl-E2/H (module M00881, complete in this genome):
(1) Octanoyl-[acp] => [Lipoyl-carrier protein E2]-N6-octanoyl-L-lysine. Octanoyl-[acp] + Lipoyl-carrier protein E2 <=> [Lipoyl-carrier protein E2]-N6-octanoyl-L-lysine + Acyl-carrier protein (R12427, EC 2.3.1.181). Catalysed by lipoyl(octanoyl) transferase: lipB (P8627_01065).
(2) [Lipoyl-carrier protein E2]-N6-octanoyl-L-lysine => Enzyme N6-(dihydrolipoyl)lysine. [Lipoyl-carrier protein E2]-N6-octanoyl-L-lysine + [Fe-S] cluster scaffold protein carrying a [4Fe-4S]2+ cluster + 2 S-Adenosyl-L-methionine + 2 Reduced [2Fe-2S] ferredoxin + 8 H+ <=> Enzyme N6-(dihydrolipoyl)lysine + [Fe-S] cluster scaffold protein + 2 Hydrogen sulfide + 4 Fe2+ + 2 L-Methionine + 2 5'-Deoxyadenosine + 2 Oxidized [2Fe-2S] ferredoxin (R12423, EC 2.8.1.8). Catalysed by lipoyl synthase: lipA (P8627_16210).
(3) From the substrate of step 1: Octanoyl-[acp] => [Glycine cleavage system H]-N6-octanoyl-L-lysine. Octanoyl-[acp] + Glycine cleavage system H <=> [Glycine cleavage system H]-N6-octanoyl-L-lysine + Acyl-carrier protein (R12428, EC 2.3.1.181). Catalysed by lipoyl(octanoyl) transferase: lipB.
(4) [Glycine cleavage system H]-N6-octanoyl-L-lysine => Dihydrolipoylprotein. [Glycine cleavage system H]-N6-octanoyl-L-lysine + [Fe-S] cluster scaffold protein carrying a [4Fe-4S]2+ cluster + 2 S-Adenosyl-L-methionine + 2 Reduced [2Fe-2S] ferredoxin + 8 H+ <=> Dihydrolipoylprotein + [Fe-S] cluster scaffold protein + 2 Hydrogen sulfide + 4 Fe2+ + 2 L-Methionine + 2 5'-Deoxyadenosine + 2 Oxidized [2Fe-2S] ferredoxin (R12424, EC 2.8.1.8). Catalysed by lipoyl synthase: lipA.

Glycine cleavage system (module M00621, complete in this genome):
(1) Glycine + Lipoylprotein <=> [Protein]-S8-aminomethyldihydrolipoyllysine + CO2 (R03425, EC 1.4.4.2). Catalysed by glycine cleavage system P protein (glycine dehydrogenase): gcvP (P8627_04570).
(2) [Protein]-S8-aminomethyldihydrolipoyllysine + Tetrahydrofolate <=> Dihydrolipoylprotein + 5,10-Methylenetetrahydrofolate + Ammonia (R04125, EC 2.1.2.10). Catalysed by glycine cleavage system T protein (aminomethyltransferase): gcvT (P8627_04580).
(3) Dihydrolipoylprotein <=> Lipoylprotein. Dihydrolipoylprotein + NAD+ <=> Lipoylprotein + NADH + H+ (R03815, EC 1.8.1.4). Catalysed by dihydrolipoyl dehydrogenase: lpdA (P8627_07485), lpdA (P8627_14470).
(4) From the substrate of step 2: Glycine + Tetrahydrofolate => Ammonia + 5,10-Methylenetetrahydrofolate. Glycine + Tetrahydrofolate + NAD+ <=> 5,10-Methylenetetrahydrofolate + Ammonia + CO2 + NADH + H+ (R01221, EC 1.4.1.27). Catalysed by glycine cleavage system P protein (glycine dehydrogenase): gcvP; dihydrolipoyl dehydrogenase: lpdA; glycine cleavage system T protein (aminomethyltransferase): gcvT; glycine cleavage system H protein: gcvH (P8627_04575).

Further reactions:
Pyruvate + Thiamin diphosphate => 2-(alpha-Hydroxyethyl)thiamine diphosphate. Pyruvate + Thiamin diphosphate <=> 2-(alpha-Hydroxyethyl)thiamine diphosphate + CO2 (R00014, EC 1.2.4.1). Catalysed by pyruvate dehydrogenase E1 component subunit alpha: pdhA (P8627_15305).
2-(alpha-Hydroxyethyl)thiamine diphosphate + Enzyme N6-(lipoyl)lysine <=> [Dihydrolipoyllysine-residue acetyltransferase] S-acetyldihydrolipoyllysine + Thiamin diphosphate (R03270, EC 1.2.4.1). Catalysed by pyruvate dehydrogenase E1 component subunit alpha: pdhA.
Enzyme N6-(dihydrolipoyl)lysine <=> Enzyme N6-(lipoyl)lysine. Enzyme N6-(dihydrolipoyl)lysine + NAD+ <=> Enzyme N6-(lipoyl)lysine + NADH + H+ (R07618, EC 1.8.1.4). Catalysed by dihydrolipoyl dehydrogenase: lpdA.
[Dihydrolipoyllysine-residue succinyltransferase] S-glutaryldihydrolipoyllysine => Enzyme N6-(dihydrolipoyl)lysine + Glutaryl-CoA. Glutaryl-CoA + Enzyme N6-(dihydrolipoyl)lysine <=> CoA + [Dihydrolipoyllysine-residue succinyltransferase] S-glutaryldihydrolipoyllysine (R02571, EC 2.3.1.61). Catalysed by 2-oxoglutarate dehydrogenase E2 component (dihydrolipoamide succinyltransferase): odhB (P8627_07465).
[Dihydrolipoyllysine-residue succinyltransferase] S-succinyldihydrolipoyllysine => Succinyl-CoA + Enzyme N6-(dihydrolipoyl)lysine. Succinyl-CoA + Enzyme N6-(dihydrolipoyl)lysine <=> CoA + [Dihydrolipoyllysine-residue succinyltransferase] S-succinyldihydrolipoyllysine (R02570, EC 2.3.1.61). Catalysed by 2-oxoglutarate dehydrogenase E2 component (dihydrolipoamide succinyltransferase): odhB.

Modules complete in this genome:
Glycine cleavage system (M00621)
Lipoic acid biosynthesis, plants and bacteria, octanoyl-ACP => dihydrolipoyl-E2/H (M00881)
